Metabolic network rhea_BACSU of Bacillus subtilis (strain 168): one group of reactions.

- protein arginine phosphatase: L-arginyl-[protein] + phosphate <=> N(omega)-phospho-L-arginyl-[protein] + H2O [generic compartment 1]. Genes: prpB

Group: Hydrolases: acting on phosphorus-nitrogen bonds (EC 3.9)
